A KEGG organism pathway
Organism: Mammaliicoccus vitulinus (Prokaryotes > Bacteria > Bacilli > Mammaliicoccus)
Genes are placed on KEGG's reference pathway by orthology. The organism may not use every step.

## Reactions
2-Oxo-2,3-dihydrofuran-5-acetate => 3-Oxoadipate. 2-Oxo-2,3-dihydrofuran-5-acetate + H2O <=> 3-Oxoadipate (R02991, EC 3.1.1.24). Catalysed by 3-oxoadipate enol-lactonase: I6J10_12215, I6J10_12470.
Catechol => 2-Hydroxymuconate semialdehyde. Catechol + Oxygen <=> 2-Hydroxymuconate semialdehyde (R00816, EC 1.13.11.2). Catalysed by catechol 2,3-dioxygenase: I6J10_09185.
2-Hydroxymuconate <=> gamma-Oxalocrotonate (R03966, EC 5.3.2.6). Catalysed by 4-oxalocrotonate tautomerase: I6J10_04235.
3-Oxoadipyl-CoA => Succinyl-CoA + Acetyl-CoA. Succinyl-CoA + Acetyl-CoA <=> CoA + 3-Oxoadipyl-CoA (R00829, EC 2.3.1.16). Catalysed by acetyl-CoA acyltransferase: I6J10_10330.
3-Hydroxypimeloyl-CoA => 3-Oxopimeloyl-CoA. 3-Hydroxypimeloyl-CoA + NAD+ <=> 3-Oxopimeloyl-CoA + NADH + H+ (R05305, EC 1.1.1.35). Catalysed by 3-hydroxyacyl-CoA dehydrogenase: I6J10_10335.
3-Oxopimeloyl-CoA => Glutaryl-CoA. 3-Oxopimeloyl-CoA + CoA <=> Glutaryl-CoA + Acetyl-CoA (R05586, EC 2.3.1.16). Catalysed by acetyl-CoA acyltransferase: I6J10_10330.
Glutaryl-CoA => Crotonoyl-CoA. Glutaryl-CoA + Electron-transferring flavoprotein <=> Crotonoyl-CoA + Reduced electron-transferring flavoprotein + CO2 (R02488, EC 1.3.8.6). Catalysed by glutaryl-CoA dehydrogenase: I6J10_10340.
Crotonoyl-CoA => (S)-3-Hydroxybutanoyl-CoA. (S)-3-Hydroxybutanoyl-CoA <=> Crotonoyl-CoA + H2O (R03026, EC 4.2.1.17). Catalysed by enoyl-CoA hydratase: I6J10_02900.
Acetoacetyl-CoA => Acetyl-CoA. 2 Acetyl-CoA <=> CoA + Acetoacetyl-CoA (R00238, EC 2.3.1.16, 2.3.1.9). Catalysed by acetyl-CoA C-acetyltransferase: I6J10_02300, I6J10_10570; acetyl-CoA acyltransferase: I6J10_10330.
3-Sulfocatechol => 2-Hydroxymuconate. 3-Sulfocatechol + Oxygen + H2O <=> 2-Hydroxymuconate + Sulfite (R07795, EC 1.13.11.2). Catalysed by catechol 2,3-dioxygenase: I6J10_09185.

Name of this pathway: Benzoate degradation - Mammaliicoccus vitulinus
KEGG pathway mvt00362
Class: Metabolism > Xenobiotics biodegradation and metabolism
